Betaine biosynthesis via choline pathway in Upupa epops

Class: Amine and polyamine biosynthesis. Proteins placed by automatic annotation (unreviewed entries).

Sub-pathway: betaine aldehyde from choline (cytochrome c reductase route)
Step 1 of 1: choline dehydrogenase (EC 1.1.99.1). Genes: Chdh (UPUEPO_R13957, A0A7K6BAW6)
  choline + A = betaine aldehyde + AH2 [RHEA:17433]
